Organism: Chondrus crispus
Source: MapMan bin assignment (Mercator4 X4, Ensembl Plants 39)

Genes assigned to this bin (1):
- rpl1 (50S ribosomal protein L1)

MapMan bin: Protein biosynthesis > organelle translation machineries > plastidial ribosome > large subunit proteome > psRPL1 component
Identifier: 17.6.2.1.1
Parent bin: Protein biosynthesis > organelle translation machineries > plastidial ribosome > large subunit proteome
